L-lysine degradation via saccharopine pathway in Samsonia erythrinae

Class: Amino-acid degradation. Proteins placed by automatic annotation (unreviewed entries).

Sub-pathway: glutaryl-CoA from L-lysine
Step 6 of 6: dihydrolipoyllysine-residue succinyltransferase (EC 2.3.1.61). Genes: EDC54_101417 (A0A4R3VTU8)
  N(6)-[(R)-dihydrolipoyl]-L-lysyl-[protein] + succinyl-CoA = N(6)-[(R)-S(8)-succinyldihydrolipoyl]-L-lysyl-[protein] + CoA [RHEA:15213]
